# One carbon pool by folate - Paramicrobacterium chengjingii
KEGG pathway mchn00670
Organism: Paramicrobacterium chengjingii (Prokaryotes > Bacteria > Actinomycetota > Paramicrobacterium)
Projected from a reference pathway through KEGG orthologs, so not all of it need apply to this organism.
Class: Metabolism > Metabolism of cofactors and vitamins

[C1-unit interconversion, prokaryotes (module M00140, complete in this genome)]
1. Tetrahydrofolate <=> 5,10-Methylenetetrahydrofolate. 5,10-Methylenetetrahydrofolate + Glycine + H2O <=> Tetrahydrofolate + L-Serine (R00945, EC 2.1.2.1). Catalysed by glycine hydroxymethyltransferase: HCR76_04210.
2. 5,10-Methylenetetrahydrofolate <=> 5,10-Methenyltetrahydrofolate. 5,10-Methylenetetrahydrofolate + NADP+ <=> 5,10-Methenyltetrahydrofolate + NADPH (R01220, EC 1.5.1.5). Catalysed by methylenetetrahydrofolate dehydrogenase (NADP+) / methenyltetrahydrofolate cyclohydrolase: HCR76_04215.
3. 5,10-Methenyltetrahydrofolate <=> 10-Formyltetrahydrofolate. 5,10-Methenyltetrahydrofolate + H2O <=> 10-Formyltetrahydrofolate + H+ (R01655, EC 3.5.4.9). Catalysed by methylenetetrahydrofolate dehydrogenase (NADP+) / methenyltetrahydrofolate cyclohydrolase: HCR76_04215.
4. 10-Formyltetrahydrofolate <=> Tetrahydrofolate. Tetrahydrofolate + Formate + ATP <=> ADP + Orthophosphate + 10-Formyltetrahydrofolate (R00943, EC 6.3.4.3). Catalysed by formate--tetrahydrofolate ligase: HCR76_01230.

[Further reactions]
Tetrahydrofolate <=> 5,10-Methylenetetrahydrofolate. [Protein]-S8-aminomethyldihydrolipoyllysine + Tetrahydrofolate <=> Dihydrolipoylprotein + 5,10-Methylenetetrahydrofolate + Ammonia (R04125, EC 2.1.2.10). Catalysed by glycine cleavage system T protein (aminomethyltransferase): gcvT (HCR76_06080).
5,10-Methylenetetrahydrofolate <=> Dihydrofolate. dUMP + 5,10-Methylenetetrahydrofolate <=> Dihydrofolate + dTMP (R02101, EC 2.1.1.45). Catalysed by thymidylate synthase: HCR76_13325.
Dihydrofolate <=> Tetrahydrofolate. Tetrahydrofolate + NAD+ <=> Dihydrofolate + NADH + H+ (R00936, EC 1.5.1.3). Catalysed by dihydrofolate reductase: HCR76_13320.
Dihydrofolate <=> Tetrahydrofolate. Tetrahydrofolate + NADP+ <=> Dihydrofolate + NADPH + H+ (R00939, EC 1.5.1.3). Catalysed by dihydrofolate reductase: HCR76_13320.
5,10-Methylenetetrahydrofolate => 5-Methyltetrahydrofolate. 5-Methyltetrahydrofolate + NAD+ <=> 5,10-Methylenetetrahydrofolate + NADH + H+ (R07168, EC 1.5.1.54). Catalysed by methylenetetrahydrofolate reductase (NADH): HCR76_01235.
5,10-Methenyltetrahydrofolate => Folinic acid. Folinic acid <=> 5,10-Methenyltetrahydrofolate + H2O (R02300, EC 2.1.2.10). Catalysed by glycine cleavage system T protein (aminomethyltransferase): gcvT.
Folinic acid => 5,10-Methenyltetrahydrofolate. ATP + Folinic acid + H+ <=> ADP + Orthophosphate + 5,10-Methenyltetrahydrofolate (R02301, EC 6.3.3.2). Catalysed by 5-formyltetrahydrofolate cyclo-ligase: HCR76_10875.
5,10-Methenyltetrahydrofolate => Tetrahydrofolate. 5'-Phosphoribosylglycinamide + 5,10-Methenyltetrahydrofolate + H2O <=> 5'-Phosphoribosyl-N-formylglycinamide + Tetrahydrofolate (R04326, EC 2.1.2.2). Catalysed by phosphoribosylglycinamide formyltransferase 1: HCR76_00525, HCR76_03890.
10-Formyltetrahydrofolate => Tetrahydrofolate. 10-Formyltetrahydrofolate + H2O <=> Formate + Tetrahydrofolate (R00944, EC 3.5.1.10). Catalysed by formyltetrahydrofolate deformylase: purU (HCR76_04080).
10-Formyltetrahydrofolate => Tetrahydrofolate. L-Methionyl-tRNA + 10-Formyltetrahydrofolate <=> Tetrahydrofolate + N-Formylmethionyl-tRNA (R03940, EC 2.1.2.9). Catalysed by methionyl-tRNA formyltransferase: fmt (HCR76_08220).
10-Formyltetrahydrofolate <=> Tetrahydrofolate. 10-Formyltetrahydrofolate + 5'-Phosphoribosylglycinamide <=> Tetrahydrofolate + 5'-Phosphoribosyl-N-formylglycinamide (R04325, EC 2.1.2.2). Catalysed by phosphoribosylglycinamide formyltransferase 1: HCR76_00525, HCR76_03890.
10-Formyltetrahydrofolate <=> Tetrahydrofolate. 10-Formyltetrahydrofolate + 1-(5'-Phosphoribosyl)-5-amino-4-imidazolecarboxamide <=> Tetrahydrofolate + 1-(5'-Phosphoribosyl)-5-formamido-4-imidazolecarboxamide (R04560, EC 2.1.2.3). Catalysed by phosphoribosylaminoimidazolecarboxamide formyltransferase / IMP cyclohydrolase: purH (HCR76_03895).
Folate => Tetrahydrofolate. Tetrahydrofolate + 2 NAD+ <=> Folate + 2 NADH + 2 H+ (R00937, EC 1.5.1.3). Catalysed by dihydrofolate reductase: HCR76_13320.
Folate => Tetrahydrofolate. Tetrahydrofolate + 2 NADP+ <=> Folate + 2 NADPH + 2 H+ (R00940, EC 1.5.1.3). Catalysed by dihydrofolate reductase: HCR76_13320.
Folate <=> Dihydrofolate. Dihydrofolate + NAD+ <=> Folate + NADH + H+ (R02235, EC 1.5.1.3). Catalysed by dihydrofolate reductase: HCR76_13320.
Folate <=> Dihydrofolate. Dihydrofolate + NADP+ <=> Folate + NADPH + H+ (R02236, EC 1.5.1.3). Catalysed by dihydrofolate reductase: HCR76_13320.

[Modules complete in this genome]
Methionine degradation (M00035)
C1-unit interconversion, prokaryotes (M00140)
Glycine cleavage system (M00621)
